Organism: Homo sapiens
Evidence: text mining, prediction, high-throughput screens or automatic expansion of pathway diagrams; not curated as such by hand

Text-mined or predicted regulation:
1. HBP1 (HMG box-containing protein 1) induces transcription of [this gene product] [ExTRI; PMID 18692049]
2. HIF1A (Hypoxia-inducible factor 1-alpha) induces transcription of [this gene product] [ExTRI; PMID 16873253]
3. HOXB2 (Homeobox protein Hox-B2) induces transcription of [this gene product] [ExTRI; PMID 12610155]
4. JUN (Transcription factor Jun) induces transcription of [this gene product] [ExTRI; PMID 12610155]
5. SP1 (Transcription factor Sp1) induces transcription of [this gene product] [ExTRI; PMID 24314650]
6. TBX10 (T-box transcription factor TBX10) induces transcription of [this gene product] [ExTRI; PMID 17301127]
7. ZGPAT (Zinc finger CCCH-type with G patch domain-containing protein) induces transcription of [this gene product] [ExTRI; PMID 12610155]
8. Transcription factors without a cited paper, each regulates transcription of [this gene product]: CEBPA, HNF4A, MITF, TFAP2C [PAZAR, DoRothEA confidence D]; CEBPB, E2F4, E2F6, GABPA, GATA2, HDAC2, HEY1, IRF1, JUNB, JUND, MAFK, MAX, MYC, NFYA, NFYB, RAD21, SPI1, TAF1, TAL1, TBP, USF1, USF2, YY1, ZNF263 [ENCODE-distal]; CTCF, EGR1, FOS [ENCODE-distal, PAZAR, DoRothEA confidence D]

Target: MRGPRF
Identifier: Q96AM1
Protein name: Mas-related G protein-coupled receptor member F